Pantothenate/CoA biosynthesis in Methanococcoides burtonii DSM 6242

Genome GCF_000013725.1 (Euryarchaeota); 6 of 13 orthologous groups present.

- GadA, Aspartate 1-decarboxylase (COG0076; EC 4.1.1.11): MBUR_RS08930 (WP_011499767.1, 379 aa)
  L-aspartate + H(+) = beta-alanine + CO2
- aPPS, Archaeal pantothenate synthetase (pantoate--beta-alanine ligase, ADP-forming) (COG1701; EC 6.3.2.44): MBUR_RS06090 (WP_011499253.1, 258 aa)
  (R)-pantoate + beta-alanine + ATP = (R)-pantothenate + ADP + phosphate + H(+)
- PoK, Archaeal pantoate kinase (COG1829; EC 2.7.1.169): MBUR_RS06100 (WP_011499255.1, 293 aa)
  (R)-pantoate + ATP = (R)-4-phosphopantoate + ADP + H(+)
- CoaBC, Phosphopantothenoylcysteine synthetase (COG0452; EC 4.1.1.36;EC 6.3.2.5): MBUR_RS06105 (WP_011499256.1, 414 aa)
  N-[(R)-4-phosphopantothenoyl]-L-cysteine + H(+) = (R)-4'-phosphopantetheine + CO2; (R)-4'-phosphopantothenate + L-cysteine + CTP = N-[(R)-4-phosphopantothenoyl]-L-cysteine + CMP + diphosphate + H(+)
- CAB4, Phosphopantetheine adenylyltransferase (COG1019; EC 2.7.7.3): MBUR_RS10505 (WP_048063382.1, 154 aa)
  (R)-4'-phosphopantetheine + ATP + H(+) = 3'-dephospho-CoA + diphosphate
- CoaE, Dephospho-CoA kinase (COG0237; EC 2.7.1.24): MBUR_RS11130 (WP_048063395.1, 179 aa)
  3'-dephospho-CoA + ATP = ADP + CoA + H(+)
Not found in this genome: PanB (COG0413), PanE (COG1893), PanD (COG0853), PanC (COG0414), CoaA (COG1072), PanK (COG5146), CoaD (COG0669)
